GPR32: predicted functional interactions
Reactome functional interaction network. Organism: Homo sapiens.

- GPR32 has a predicted functional interaction (classifier score) with GPR101 (0.93), GPR141 (0.89), GPR142 (0.89), GPR150 (0.89), GPR151 (0.93), GPR33 (0.89), MCHR2 (0.89), MRGPRX4 (0.89), OR2T33 (0.90), OR6M1 (0.89), OXGR1 (0.89), P2RY14 (0.89).